Proline degradation in Parazoarcus communis TSPY31

Genome GCF_003111645.1 (Betaproteobacteria); 2 of 2 orthologous groups present.

- AdhE, Succinate-semialdehyde dehydrogenase (COG1012; EC 1.2.1.16): CEW83_RS00890 (WP_108947660.1, 497 aa), CEW83_RS06505 (WP_108948621.1, 482 aa), CEW83_RS09270 (WP_108949084.1, 506 aa), CEW83_RS09655 (WP_108951317.1, 500 aa), CEW83_RS14405 (WP_108949961.1, 486 aa), CEW83_RS14530 (WP_108949980.1, 486 aa), CEW83_RS15605 (WP_108951465.1, 489 aa), CEW83_RS16060 (WP_108950238.1, 554 aa), CEW83_RS16450 (WP_108950302.1, 484 aa), CEW83_RS16475 (WP_108950307.1, 484 aa)
- PutA, Proline dehydrogenase (COG0506; EC 1.5.5.2): CEW83_RS17135 (WP_199915151.1, 1222 aa)
